# Sme2.5_01807.1_g00001.1 targets

Organism: Solanum melongena
Source: PlantRegMap
Method: promoter scan with the factor's binding motif, no further support

Genes with the motif in their promoter (1210):
Sme2.5_16267.1_g00001.1, Sme2.5_00262.1_g00012.1, Sme2.5_06222.1_g00001.1, Sme2.5_11764.1_g00001.1, Sme2.5_01106.1_g00001.1, Sme2.5_00075.1_g00004.1, Sme2.5_14517.1_g00001.1, Sme2.5_04385.1_g00005.1, Sme2.5_08600.1_g00003.1, Sme2.5_11420.1_g00002.1, Sme2.5_08327.1_g00003.1, Sme2.5_01369.1_g00006.1, Sme2.5_01490.1_g00010.1, Sme2.5_10391.1_g00008.1, Sme2.5_14567.1_g00001.1, Sme2.5_04543.1_g00003.1, Sme2.5_13507.1_g00001.1, Sme2.5_00927.1_g00008.1, Sme2.5_04674.1_g00002.1, Sme2.5_09541.1_g00001.1, Sme2.5_04641.1_g00001.1, Sme2.5_04170.1_g00006.1, Sme2.5_07048.1_g00001.1, Sme2.5_01156.1_g00010.1, Sme2.5_00357.1_g00008.1,
Sme2.5_05551.1_g00001.1, Sme2.5_04351.1_g00001.1, Sme2.5_02661.1_g00004.1, Sme2.5_00061.1_g00021.1, Sme2.5_05447.1_g00005.1, Sme2.5_08766.1_g00003.1, Sme2.5_07155.1_g00003.1, Sme2.5_08857.1_g00004.1, Sme2.5_01020.1_g00014.1, Sme2.5_00213.1_g00009.1, Sme2.5_05064.1_g00005.1, Sme2.5_01371.1_g00009.1, Sme2.5_01220.1_g00008.1, Sme2.5_04371.1_g00003.1, Sme2.5_03568.1_g00008.1, Sme2.5_09958.1_g00002.1, Sme2.5_08522.1_g00005.1, Sme2.5_08051.1_g00002.1, Sme2.5_09640.1_g00003.1, Sme2.5_07604.1_g00004.1, Sme2.5_01093.1_g00002.1, Sme2.5_10165.1_g00003.1, Sme2.5_08595.1_g00003.1, Sme2.5_02670.1_g00007.1, Sme2.5_04303.1_g00003.1,
Sme2.5_10675.1_g00002.1, Sme2.5_01398.1_g00001.1, Sme2.5_03489.1_g00009.1, Sme2.5_00483.1_g00010.1, Sme2.5_08902.1_g00002.1, Sme2.5_01091.1_g00013.1, Sme2.5_01761.1_g00009.1, Sme2.5_06839.1_g00005.1, Sme2.5_00745.1_g00012.1, Sme2.5_04337.1_g00003.1, Sme2.5_02710.1_g00005.1, Sme2.5_04511.1_g00002.1, Sme2.5_00255.1_g00009.1, Sme2.5_01311.1_g00005.1, Sme2.5_00790.1_g00011.1, Sme2.5_01786.1_g00007.1, Sme2.5_00785.1_g00005.1, Sme2.5_06127.1_g00005.1, Sme2.5_00574.1_g00007.1, Sme2.5_06430.1_g00002.1, Sme2.5_03762.1_g00003.1, Sme2.5_07133.1_g00003.1, Sme2.5_04647.1_g00004.1, Sme2.5_14691.1_g00004.1, Sme2.5_01313.1_g00007.1,
Sme2.5_13201.1_g00001.1, Sme2.5_02779.1_g00007.1, Sme2.5_08211.1_g00004.1, Sme2.5_01519.1_g00008.1, Sme2.5_00181.1_g00010.1, Sme2.5_00766.1_g00013.1, Sme2.5_01898.1_g00002.1, Sme2.5_06163.1_g00003.1, Sme2.5_11938.1_g00002.1, Sme2.5_06422.1_g00002.1, Sme2.5_04926.1_g00005.1, Sme2.5_05981.1_g00004.1, Sme2.5_00602.1_g00012.1, Sme2.5_08584.1_g00001.1, Sme2.5_00593.1_g00013.1, Sme2.5_01655.1_g00003.1, Sme2.5_00921.1_g00010.1, Sme2.5_01524.1_g00008.1, Sme2.5_03765.1_g00007.1, Sme2.5_26485.1_g00001.1, Sme2.5_19580.1_g00001.1, Sme2.5_06177.1_g00004.1, Sme2.5_00412.1_g00006.1, Sme2.5_09212.1_g00001.1, Sme2.5_09160.1_g00002.1,
Sme2.5_09597.1_g00002.1, Sme2.5_02218.1_g00007.1, Sme2.5_02320.1_g00004.1, Sme2.5_04531.1_g00001.1, Sme2.5_08969.1_g00003.1, Sme2.5_02266.1_g00008.1, Sme2.5_06852.1_g00002.1, Sme2.5_07676.1_g00003.1, Sme2.5_03214.1_g00008.1, Sme2.5_00216.1_g00013.1, Sme2.5_03036.1_g00004.1, Sme2.5_00050.1_g00004.1, Sme2.5_02710.1_g00006.1, Sme2.5_09362.1_g00001.1, Sme2.5_01698.1_g00006.1, Sme2.5_15847.1_g00003.1, Sme2.5_01618.1_g00004.1, Sme2.5_01463.1_g00015.1, Sme2.5_09555.1_g00004.1, Sme2.5_03856.1_g00002.1, Sme2.5_08638.1_g00003.1, Sme2.5_05098.1_g00007.1, Sme2.5_01733.1_g00006.1, Sme2.5_17833.1_g00001.1, Sme2.5_05962.1_g00003.1,
Sme2.5_05126.1_g00001.1, Sme2.5_17749.1_g00006.1, Sme2.5_00442.1_g00017.1, Sme2.5_13912.1_g00002.1, Sme2.5_02047.1_g00007.1, Sme2.5_01612.1_g00003.1, Sme2.5_07658.1_g00002.1, Sme2.5_01219.1_g00015.1, Sme2.5_03994.1_g00004.1, Sme2.5_07515.1_g00002.1, Sme2.5_01837.1_g00012.1, Sme2.5_00034.1_g00018.1, Sme2.5_04916.1_g00002.1, Sme2.5_03680.1_g00004.1, Sme2.5_03230.1_g00003.1, Sme2.5_02127.1_g00001.1, Sme2.5_08541.1_g00002.1, Sme2.5_01176.1_g00006.1, Sme2.5_01573.1_g00018.1, Sme2.5_00227.1_g00012.1, Sme2.5_01927.1_g00012.1, Sme2.5_09810.1_g00002.1, Sme2.5_01041.1_g00008.1, Sme2.5_05233.1_g00003.1, Sme2.5_01344.1_g00005.1,
Sme2.5_07959.1_g00001.1, Sme2.5_01806.1_g00003.1, Sme2.5_03482.1_g00004.1, Sme2.5_01523.1_g00008.1, Sme2.5_02009.1_g00007.1, Sme2.5_17415.1_g00001.1, Sme2.5_01736.1_g00003.1, Sme2.5_02757.1_g00009.1, Sme2.5_03074.1_g00002.1, Sme2.5_00688.1_g00007.1, Sme2.5_08073.1_g00002.1, Sme2.5_00519.1_g00011.1, Sme2.5_02345.1_g00003.1, Sme2.5_12192.1_g00001.1, Sme2.5_08326.1_g00001.1, Sme2.5_00476.1_g00006.1, Sme2.5_04232.1_g00002.1, Sme2.5_03314.1_g00003.1, Sme2.5_10812.1_g00002.1, Sme2.5_02451.1_g00004.1, Sme2.5_03803.1_g00005.1, Sme2.5_07433.1_g00002.1, Sme2.5_02849.1_g00009.1, Sme2.5_00914.1_g00011.1, Sme2.5_01803.1_g00002.1,
Sme2.5_03061.1_g00001.1, Sme2.5_02878.1_g00005.1, Sme2.5_00846.1_g00006.1, Sme2.5_11410.1_g00003.1, Sme2.5_08268.1_g00003.1, Sme2.5_10327.1_g00003.1, Sme2.5_01943.1_g00016.1, Sme2.5_02370.1_g00007.1, Sme2.5_04362.1_g00002.1, Sme2.5_08745.1_g00003.1, Sme2.5_02596.1_g00003.1, Sme2.5_15549.1_g00002.1, Sme2.5_15569.1_g00002.1, Sme2.5_06168.1_g00003.1, Sme2.5_01798.1_g00009.1, Sme2.5_20235.1_g00001.1, Sme2.5_00480.1_g00007.1, Sme2.5_02698.1_g00005.1, Sme2.5_03797.1_g00001.1, Sme2.5_06514.1_g00003.1, Sme2.5_13488.1_g00001.1, Sme2.5_03659.1_g00002.1, Sme2.5_12331.1_g00001.1, Sme2.5_12286.1_g00001.1, Sme2.5_12006.1_g00001.1,
Sme2.5_09276.1_g00003.1, Sme2.5_06186.1_g00003.1, Sme2.5_07971.1_g00004.1, Sme2.5_01940.1_g00005.1, Sme2.5_01930.1_g00008.1, Sme2.5_06067.1_g00003.1, Sme2.5_02739.1_g00003.1, Sme2.5_10190.1_g00002.1, Sme2.5_13347.1_g00001.1, Sme2.5_03903.1_g00004.1, Sme2.5_01785.1_g00003.1, Sme2.5_00490.1_g00002.1, Sme2.5_13995.1_g00002.1, Sme2.5_00687.1_g00003.1, Sme2.5_05684.1_g00001.1, Sme2.5_00993.1_g00006.1, Sme2.5_07186.1_g00001.1, Sme2.5_14095.1_g00002.1, Sme2.5_09446.1_g00003.1, Sme2.5_00797.1_g00006.1, Sme2.5_01944.1_g00001.1, Sme2.5_01418.1_g00004.1, Sme2.5_12243.1_g00001.1, Sme2.5_00417.1_g00002.1, Sme2.5_01778.1_g00002.1,
Sme2.5_03074.1_g00006.1, Sme2.5_00178.1_g00018.1, Sme2.5_08888.1_g00003.1, Sme2.5_06722.1_g00005.1, Sme2.5_02340.1_g00006.1, Sme2.5_07439.1_g00002.1, Sme2.5_01335.1_g00005.1, Sme2.5_02620.1_g00006.1, Sme2.5_13105.1_g00002.1, Sme2.5_04691.1_g00003.1, Sme2.5_02815.1_g00003.1, Sme2.5_00179.1_g00008.1, Sme2.5_03226.1_g00010.1, Sme2.5_00370.1_g00011.1, Sme2.5_00914.1_g00004.1, Sme2.5_06824.1_g00003.1, Sme2.5_01737.1_g00011.1, Sme2.5_00694.1_g00011.1, Sme2.5_00243.1_g00002.1, Sme2.5_08460.1_g00004.1, Sme2.5_01355.1_g00002.1, Sme2.5_00849.1_g00009.1, Sme2.5_02014.1_g00004.1, Sme2.5_02434.1_g00003.1, Sme2.5_02462.1_g00002.1,
Sme2.5_25763.1_g00001.1, Sme2.5_00376.1_g00013.1, Sme2.5_00855.1_g00002.1, Sme2.5_01551.1_g00003.1, Sme2.5_01918.1_g00002.1, Sme2.5_04032.1_g00002.1, Sme2.5_13767.1_g00002.1, Sme2.5_04620.1_g00007.1, Sme2.5_03443.1_g00006.1, Sme2.5_11083.1_g00002.1, Sme2.5_13340.1_g00001.1, Sme2.5_14173.1_g00001.1, Sme2.5_08907.1_g00003.1, Sme2.5_04244.1_g00003.1, Sme2.5_03457.1_g00006.1, Sme2.5_01935.1_g00009.1, Sme2.5_05337.1_g00007.1, Sme2.5_12841.1_g00001.1, Sme2.5_00376.1_g00020.1, Sme2.5_05021.1_g00002.1, Sme2.5_11410.1_g00004.1, Sme2.5_05899.1_g00002.1, Sme2.5_03063.1_g00006.1, Sme2.5_00147.1_g00004.1, Sme2.5_17076.1_g00001.1,
Sme2.5_00979.1_g00012.1, Sme2.5_05609.1_g00006.1, Sme2.5_09866.1_g00001.1, Sme2.5_02825.1_g00001.1, Sme2.5_08266.1_g00002.1, Sme2.5_01645.1_g00011.1, Sme2.5_02008.1_g00005.1, Sme2.5_09895.1_g00002.1, Sme2.5_02433.1_g00009.1, Sme2.5_06354.1_g00005.1, Sme2.5_07223.1_g00001.1, Sme2.5_04235.1_g00005.1, Sme2.5_06089.1_g00002.1, Sme2.5_00107.1_g00018.1, Sme2.5_01727.1_g00009.1, Sme2.5_00111.1_g00006.1, Sme2.5_02263.1_g00004.1, Sme2.5_05343.1_g00008.1, Sme2.5_00992.1_g00022.1, Sme2.5_03930.1_g00007.1, Sme2.5_01994.1_g00005.1, Sme2.5_06298.1_g00004.1, Sme2.5_03855.1_g00001.1, Sme2.5_11478.1_g00001.1, Sme2.5_01679.1_g00008.1,
Sme2.5_02017.1_g00005.1, Sme2.5_05169.1_g00003.1, Sme2.5_00520.1_g00002.1, Sme2.5_05629.1_g00003.1, Sme2.5_07358.1_g00001.1, Sme2.5_09968.1_g00004.1, Sme2.5_03094.1_g00007.1, Sme2.5_04759.1_g00012.1, Sme2.5_09075.1_g00004.1, Sme2.5_00970.1_g00008.1, Sme2.5_00129.1_g00001.1, Sme2.5_10078.1_g00001.1, Sme2.5_00399.1_g00006.1, Sme2.5_00421.1_g00011.1, Sme2.5_00144.1_g00011.1, Sme2.5_10980.1_g00001.1, Sme2.5_03231.1_g00004.1, Sme2.5_03140.1_g00008.1, Sme2.5_09801.1_g00003.1, Sme2.5_00703.1_g00012.1, Sme2.5_03936.1_g00001.1, Sme2.5_05485.1_g00002.1, Sme2.5_01981.1_g00001.1, Sme2.5_13616.1_g00001.1, Sme2.5_07674.1_g00004.1,
Sme2.5_04665.1_g00001.1, Sme2.5_19574.1_g00001.1, Sme2.5_04665.1_g00003.1, Sme2.5_03532.1_g00005.1, Sme2.5_00447.1_g00006.1, Sme2.5_00941.1_g00003.1, Sme2.5_04920.1_g00004.1, Sme2.5_10922.1_g00001.1, Sme2.5_04686.1_g00004.1, Sme2.5_02663.1_g00008.1, Sme2.5_04525.1_g00008.1, Sme2.5_18698.1_g00001.1, Sme2.5_00044.1_g00005.1, Sme2.5_17989.1_g00001.1, Sme2.5_03281.1_g00007.1, Sme2.5_03097.1_g00010.1, Sme2.5_14242.1_g00001.1, Sme2.5_02011.1_g00005.1, Sme2.5_26298.1_g00001.1, Sme2.5_01099.1_g00008.1, Sme2.5_00181.1_g00008.1, Sme2.5_02917.1_g00001.1, Sme2.5_01361.1_g00003.1, Sme2.5_08677.1_g00002.1, Sme2.5_04025.1_g00005.1,
Sme2.5_17243.1_g00001.1, Sme2.5_11212.1_g00001.1, Sme2.5_00667.1_g00016.1, Sme2.5_02802.1_g00006.1, Sme2.5_01545.1_g00014.1, Sme2.5_02151.1_g00001.1, Sme2.5_01152.1_g00010.1, Sme2.5_11215.1_g00001.1, Sme2.5_00106.1_g00016.1, Sme2.5_00751.1_g00004.1, Sme2.5_00857.1_g00020.1, Sme2.5_08618.1_g00003.1, Sme2.5_02113.1_g00007.1, Sme2.5_00138.1_g00010.1, Sme2.5_05304.1_g00002.1, Sme2.5_01355.1_g00003.1, Sme2.5_05592.1_g00005.1, Sme2.5_04630.1_g00001.1, Sme2.5_05401.1_g00007.1, Sme2.5_01241.1_g00006.1, Sme2.5_02702.1_g00004.1, Sme2.5_00388.1_g00009.1, Sme2.5_04951.1_g00001.1, Sme2.5_00694.1_g00012.1, Sme2.5_01604.1_g00013.1,
Sme2.5_14895.1_g00001.1, Sme2.5_05830.1_g00003.1, Sme2.5_02475.1_g00008.1, Sme2.5_01069.1_g00015.1, Sme2.5_01753.1_g00011.1, Sme2.5_00055.1_g00007.1, Sme2.5_01308.1_g00006.1, Sme2.5_00628.1_g00006.1, Sme2.5_04252.1_g00001.1, Sme2.5_01945.1_g00002.1, Sme2.5_03203.1_g00003.1, Sme2.5_00993.1_g00005.1, Sme2.5_07450.1_g00002.1, Sme2.5_01332.1_g00006.1, Sme2.5_00968.1_g00009.1, Sme2.5_02903.1_g00004.1, Sme2.5_16491.1_g00001.1, Sme2.5_04424.1_g00004.1, Sme2.5_04221.1_g00007.1, Sme2.5_15532.1_g00001.1, Sme2.5_01693.1_g00004.1, Sme2.5_03347.1_g00005.1, Sme2.5_01551.1_g00007.1, Sme2.5_03758.1_g00008.1, Sme2.5_03820.1_g00005.1,
Sme2.5_07450.1_g00001.1, Sme2.5_07757.1_g00002.1, Sme2.5_05734.1_g00004.1, Sme2.5_06157.1_g00001.1, Sme2.5_14667.1_g00003.1, Sme2.5_07317.1_g00001.1, Sme2.5_00746.1_g00001.1, Sme2.5_01510.1_g00004.1, Sme2.5_05767.1_g00002.1, Sme2.5_01500.1_g00017.1, Sme2.5_06163.1_g00004.1, Sme2.5_04304.1_g00004.1, Sme2.5_06053.1_g00002.1, Sme2.5_25841.1_g00001.1, Sme2.5_06779.1_g00001.1, Sme2.5_05334.1_g00007.1, Sme2.5_00373.1_g00014.1, Sme2.5_04590.1_g00005.1, Sme2.5_11810.1_g00003.1, Sme2.5_00756.1_g00002.1, Sme2.5_24555.1_g00001.1, Sme2.5_02868.1_g00002.1, Sme2.5_00979.1_g00011.1, Sme2.5_09563.1_g00002.1, Sme2.5_27007.1_g00001.1,
Sme2.5_00478.1_g00012.1, Sme2.5_00318.1_g00008.1, Sme2.5_02541.1_g00002.1, Sme2.5_00333.1_g00007.1, Sme2.5_01685.1_g00012.1, Sme2.5_12197.1_g00001.1, Sme2.5_14355.1_g00001.1, Sme2.5_07084.1_g00002.1, Sme2.5_03974.1_g00003.1, Sme2.5_03575.1_g00007.1, Sme2.5_00478.1_g00011.1, Sme2.5_00068.1_g00025.1, Sme2.5_07014.1_g00006.1, Sme2.5_00141.1_g00018.1, Sme2.5_04681.1_g00004.1, Sme2.5_13812.1_g00001.1, Sme2.5_00342.1_g00002.1, Sme2.5_00277.1_g00006.1, Sme2.5_14361.1_g00003.1, Sme2.5_06999.1_g00001.1, Sme2.5_02796.1_g00006.1, Sme2.5_03311.1_g00005.1, Sme2.5_01543.1_g00007.1, Sme2.5_02467.1_g00007.1, Sme2.5_06650.1_g00001.1,
Sme2.5_00267.1_g00008.1, Sme2.5_00385.1_g00002.1, Sme2.5_01526.1_g00005.1, Sme2.5_08417.1_g00001.1, Sme2.5_28615.1_g00001.1, Sme2.5_00914.1_g00010.1, Sme2.5_00127.1_g00018.1, Sme2.5_05148.1_g00001.1, Sme2.5_13287.1_g00001.1, Sme2.5_03407.1_g00007.1, Sme2.5_02898.1_g00001.1, Sme2.5_03737.1_g00011.1, Sme2.5_03336.1_g00011.1, Sme2.5_00174.1_g00011.1, Sme2.5_02408.1_g00005.1, Sme2.5_09344.1_g00006.1, Sme2.5_00616.1_g00013.1, Sme2.5_05917.1_g00001.1, Sme2.5_00520.1_g00015.1, Sme2.5_00744.1_g00005.1, Sme2.5_04697.1_g00005.1, Sme2.5_05659.1_g00005.1, Sme2.5_30256.1_g00001.1, Sme2.5_06218.1_g00003.1, Sme2.5_07440.1_g00002.1,
Sme2.5_02591.1_g00006.1, Sme2.5_17546.1_g00001.1, Sme2.5_00274.1_g00014.1, Sme2.5_01059.1_g00007.1, Sme2.5_03059.1_g00001.1, Sme2.5_07957.1_g00002.1, Sme2.5_00889.1_g00016.1, Sme2.5_00369.1_g00007.1, Sme2.5_12250.1_g00001.1, Sme2.5_05776.1_g00003.1, Sme2.5_13840.1_g00002.1, Sme2.5_03366.1_g00002.1, Sme2.5_03110.1_g00019.1, Sme2.5_01087.1_g00005.1, Sme2.5_17634.1_g00001.1, Sme2.5_01726.1_g00005.1, Sme2.5_09086.1_g00003.1, Sme2.5_00889.1_g00004.1, Sme2.5_05787.1_g00006.1, Sme2.5_01685.1_g00004.1, Sme2.5_18511.1_g00002.1, Sme2.5_13264.1_g00003.1, Sme2.5_03825.1_g00011.1, Sme2.5_10989.1_g00002.1, Sme2.5_02604.1_g00010.1,
Sme2.5_14442.1_g00001.1, Sme2.5_00074.1_g00006.1, Sme2.5_01852.1_g00002.1, Sme2.5_00880.1_g00013.1, Sme2.5_00641.1_g00007.1, Sme2.5_00974.1_g00001.1, Sme2.5_00284.1_g00004.1, Sme2.5_04812.1_g00006.1, Sme2.5_00213.1_g00007.1, Sme2.5_13898.1_g00001.1, Sme2.5_04007.1_g00009.1, Sme2.5_11506.1_g00006.1, Sme2.5_01523.1_g00002.1, Sme2.5_01232.1_g00010.1, Sme2.5_19597.1_g00001.1, Sme2.5_06417.1_g00006.1, Sme2.5_00072.1_g00016.1, Sme2.5_16399.1_g00002.1, Sme2.5_00680.1_g00007.1, Sme2.5_08242.1_g00003.1, Sme2.5_00967.1_g00018.1, Sme2.5_02641.1_g00007.1, Sme2.5_04098.1_g00009.1, Sme2.5_05489.1_g00002.1, Sme2.5_01840.1_g00005.1,
Sme2.5_13169.1_g00001.1, Sme2.5_07587.1_g00003.1, Sme2.5_10631.1_g00001.1, Sme2.5_05192.1_g00005.1, Sme2.5_00457.1_g00001.1, Sme2.5_01028.1_g00004.1, Sme2.5_01360.1_g00003.1, Sme2.5_02531.1_g00006.1, Sme2.5_04793.1_g00003.1, Sme2.5_06961.1_g00001.1, Sme2.5_12128.1_g00002.1, Sme2.5_00759.1_g00005.1, Sme2.5_05814.1_g00004.1, Sme2.5_15116.1_g00001.1, Sme2.5_02845.1_g00009.1, Sme2.5_01208.1_g00005.1, Sme2.5_00008.1_g00007.1, Sme2.5_08042.1_g00001.1, Sme2.5_09907.1_g00003.1, Sme2.5_01972.1_g00002.1, Sme2.5_02693.1_g00005.1, Sme2.5_00678.1_g00004.1, Sme2.5_18888.1_g00001.1, Sme2.5_04464.1_g00003.1, Sme2.5_14433.1_g00004.1,
Sme2.5_00159.1_g00009.1, Sme2.5_04161.1_g00004.1, Sme2.5_00138.1_g00023.1, Sme2.5_01584.1_g00004.1, Sme2.5_01744.1_g00001.1, Sme2.5_02474.1_g00002.1, Sme2.5_02785.1_g00002.1, Sme2.5_02036.1_g00002.1, Sme2.5_25737.1_g00001.1, Sme2.5_06232.1_g00001.1, Sme2.5_04630.1_g00002.1, Sme2.5_07734.1_g00004.1, Sme2.5_03829.1_g00004.1, Sme2.5_02149.1_g00002.1, Sme2.5_14359.1_g00001.1, Sme2.5_00376.1_g00017.1, Sme2.5_00940.1_g00003.1, Sme2.5_00317.1_g00010.1, Sme2.5_01514.1_g00012.1, Sme2.5_00572.1_g00007.1, Sme2.5_03679.1_g00005.1, Sme2.5_02159.1_g00005.1, Sme2.5_03370.1_g00002.1, Sme2.5_03825.1_g00008.1, Sme2.5_03621.1_g00001.1,
Sme2.5_00267.1_g00007.1, Sme2.5_00126.1_g00021.1, Sme2.5_02961.1_g00002.1, Sme2.5_00148.1_g00005.1, Sme2.5_00685.1_g00006.1, Sme2.5_14443.1_g00001.1, Sme2.5_04308.1_g00003.1, Sme2.5_01602.1_g00011.1, Sme2.5_01355.1_g00013.1, Sme2.5_00106.1_g00017.1, Sme2.5_01349.1_g00002.1, Sme2.5_01227.1_g00003.1, Sme2.5_05334.1_g00003.1, Sme2.5_00197.1_g00006.1, Sme2.5_01167.1_g00002.1, Sme2.5_14420.1_g00009.1, Sme2.5_00023.1_g00006.1, Sme2.5_01462.1_g00002.1, Sme2.5_13178.1_g00001.1, Sme2.5_04208.1_g00001.1, Sme2.5_01749.1_g00010.1, Sme2.5_03532.1_g00004.1, Sme2.5_00448.1_g00010.1, Sme2.5_01735.1_g00012.1, Sme2.5_01107.1_g00001.1,
Sme2.5_01620.1_g00006.1, Sme2.5_11721.1_g00003.1, Sme2.5_00761.1_g00016.1, Sme2.5_19934.1_g00001.1, Sme2.5_00942.1_g00010.1, Sme2.5_11189.1_g00002.1, Sme2.5_07018.1_g00005.1, Sme2.5_10023.1_g00001.1, Sme2.5_01988.1_g00005.1, Sme2.5_13149.1_g00001.1, Sme2.5_05034.1_g00005.1, Sme2.5_02146.1_g00004.1, Sme2.5_03476.1_g00001.1, Sme2.5_11555.1_g00001.1, Sme2.5_03197.1_g00001.1, Sme2.5_05788.1_g00001.1, Sme2.5_01038.1_g00004.1, Sme2.5_16795.1_g00001.1, Sme2.5_05430.1_g00003.1, Sme2.5_05068.1_g00002.1, Sme2.5_03569.1_g00005.1, Sme2.5_03763.1_g00005.1, Sme2.5_09946.1_g00003.1, Sme2.5_03593.1_g00003.1, Sme2.5_00687.1_g00002.1,
Sme2.5_00689.1_g00004.1, Sme2.5_02167.1_g00004.1, Sme2.5_11476.1_g00001.1, Sme2.5_02515.1_g00006.1, Sme2.5_01385.1_g00005.1, Sme2.5_00832.1_g00008.1, Sme2.5_08426.1_g00002.1, Sme2.5_05420.1_g00005.1, Sme2.5_04740.1_g00006.1, Sme2.5_10327.1_g00004.1, Sme2.5_05647.1_g00002.1, Sme2.5_00735.1_g00007.1, Sme2.5_03797.1_g00002.1, Sme2.5_03370.1_g00001.1, Sme2.5_03281.1_g00004.1, Sme2.5_01093.1_g00007.1, Sme2.5_06003.1_g00003.1, Sme2.5_00069.1_g00024.1, Sme2.5_00055.1_g00013.1, Sme2.5_11005.1_g00003.1, Sme2.5_00441.1_g00015.1, Sme2.5_20845.1_g00002.1, Sme2.5_01110.1_g00002.1, Sme2.5_04288.1_g00001.1, Sme2.5_03720.1_g00006.1,
Sme2.5_08140.1_g00005.1, Sme2.5_10222.1_g00001.1, Sme2.5_02769.1_g00006.1, Sme2.5_02978.1_g00003.1, Sme2.5_00042.1_g00008.1, Sme2.5_18251.1_g00005.1, Sme2.5_07543.1_g00001.1, Sme2.5_02105.1_g00002.1, Sme2.5_02036.1_g00003.1, Sme2.5_02818.1_g00002.1, Sme2.5_02846.1_g00005.1, Sme2.5_00806.1_g00007.1, Sme2.5_05069.1_g00004.1, Sme2.5_22848.1_g00001.1, Sme2.5_15502.1_g00002.1, Sme2.5_02825.1_g00002.1, Sme2.5_17302.1_g00001.1, Sme2.5_07991.1_g00003.1, Sme2.5_04756.1_g00004.1, Sme2.5_07264.1_g00001.1, Sme2.5_02922.1_g00010.1, Sme2.5_00816.1_g00006.1, Sme2.5_09076.1_g00005.1, Sme2.5_00429.1_g00014.1, Sme2.5_06006.1_g00002.1,
Sme2.5_00176.1_g00006.1, Sme2.5_02434.1_g00005.1, Sme2.5_06524.1_g00005.1, Sme2.5_08290.1_g00001.1, Sme2.5_03474.1_g00001.1, Sme2.5_07245.1_g00004.1, Sme2.5_02991.1_g00013.1, Sme2.5_09304.1_g00001.1, Sme2.5_00412.1_g00013.1, Sme2.5_01535.1_g00008.1, Sme2.5_28320.1_g00001.1, Sme2.5_11499.1_g00002.1, Sme2.5_07287.1_g00002.1, Sme2.5_03293.1_g00004.1, Sme2.5_19575.1_g00001.1, Sme2.5_01479.1_g00003.1, Sme2.5_00225.1_g00023.1, Sme2.5_10528.1_g00002.1, Sme2.5_00630.1_g00004.1, Sme2.5_00032.1_g00005.1, Sme2.5_07691.1_g00001.1, Sme2.5_16491.1_g00002.1, Sme2.5_00417.1_g00016.1, Sme2.5_06841.1_g00002.1, Sme2.5_00733.1_g00010.1,
Sme2.5_00681.1_g00003.1, Sme2.5_00586.1_g00001.1, Sme2.5_06986.1_g00003.1, Sme2.5_10028.1_g00004.1, Sme2.5_00608.1_g00013.1, Sme2.5_08368.1_g00003.1, Sme2.5_01035.1_g00002.1, Sme2.5_02649.1_g00007.1, Sme2.5_03601.1_g00001.1, Sme2.5_07267.1_g00005.1, Sme2.5_03887.1_g00003.1, Sme2.5_03620.1_g00004.1, Sme2.5_05452.1_g00001.1, Sme2.5_01862.1_g00008.1, Sme2.5_07419.1_g00001.1, Sme2.5_03487.1_g00005.1, Sme2.5_01026.1_g00009.1, Sme2.5_12862.1_g00001.1, Sme2.5_09302.1_g00001.1, Sme2.5_15549.1_g00001.1, Sme2.5_00033.1_g00025.1, Sme2.5_17057.1_g00001.1, Sme2.5_01030.1_g00013.1, Sme2.5_06906.1_g00005.1, Sme2.5_03404.1_g00002.1,
Sme2.5_01303.1_g00007.1, Sme2.5_00040.1_g00020.1, Sme2.5_15113.1_g00001.1, Sme2.5_01597.1_g00011.1, Sme2.5_11948.1_g00001.1, Sme2.5_06882.1_g00003.1, Sme2.5_01334.1_g00011.1, Sme2.5_11800.1_g00004.1, Sme2.5_05700.1_g00004.1, Sme2.5_01141.1_g00005.1, Sme2.5_00654.1_g00011.1, Sme2.5_14672.1_g00001.1, Sme2.5_13805.1_g00001.1, Sme2.5_10642.1_g00002.1, Sme2.5_13150.1_g00002.1, Sme2.5_00563.1_g00017.1, Sme2.5_16465.1_g00001.1, Sme2.5_07171.1_g00006.1, Sme2.5_09613.1_g00001.1, Sme2.5_00896.1_g00012.1, Sme2.5_03361.1_g00003.1, Sme2.5_03166.1_g00008.1, Sme2.5_02088.1_g00005.1, Sme2.5_08243.1_g00002.1, Sme2.5_15924.1_g00001.1,
Sme2.5_00360.1_g00003.1, Sme2.5_01428.1_g00014.1, Sme2.5_01530.1_g00010.1, Sme2.5_01990.1_g00004.1, Sme2.5_00993.1_g00009.1, Sme2.5_00286.1_g00018.1, Sme2.5_04152.1_g00003.1, Sme2.5_02100.1_g00001.1, Sme2.5_00813.1_g00003.1, Sme2.5_01783.1_g00002.1, Sme2.5_03970.1_g00007.1, Sme2.5_00136.1_g00016.1, Sme2.5_05032.1_g00003.1, Sme2.5_07144.1_g00005.1, Sme2.5_09005.1_g00003.1, Sme2.5_02137.1_g00006.1, Sme2.5_14393.1_g00002.1, Sme2.5_02175.1_g00008.1, Sme2.5_01960.1_g00005.1, Sme2.5_12467.1_g00001.1, Sme2.5_00748.1_g00010.1, Sme2.5_00884.1_g00003.1, Sme2.5_20380.1_g00001.1, Sme2.5_07171.1_g00005.1, Sme2.5_04258.1_g00003.1,
Sme2.5_02651.1_g00003.1, Sme2.5_10558.1_g00002.1, Sme2.5_00112.1_g00019.1, Sme2.5_27635.1_g00001.1, Sme2.5_16709.1_g00001.1, Sme2.5_01092.1_g00002.1, Sme2.5_02349.1_g00006.1, Sme2.5_01156.1_g00008.1, Sme2.5_19383.1_g00001.1, Sme2.5_01008.1_g00006.1, Sme2.5_01933.1_g00005.1, Sme2.5_08800.1_g00004.1, Sme2.5_00773.1_g00007.1, Sme2.5_02476.1_g00005.1, Sme2.5_08026.1_g00003.1, Sme2.5_01500.1_g00007.1, Sme2.5_09397.1_g00001.1, Sme2.5_01654.1_g00006.1, Sme2.5_00562.1_g00017.1, Sme2.5_10557.1_g00006.1, Sme2.5_18573.1_g00001.1, Sme2.5_00118.1_g00021.1, Sme2.5_02973.1_g00007.1, Sme2.5_16177.1_g00001.1, Sme2.5_05948.1_g00003.1,
Sme2.5_01938.1_g00001.1, Sme2.5_03823.1_g00001.1, Sme2.5_13808.1_g00001.1, Sme2.5_05790.1_g00007.1, Sme2.5_02339.1_g00003.1, Sme2.5_02503.1_g00009.1, Sme2.5_02917.1_g00002.1, Sme2.5_21082.1_g00001.1, Sme2.5_08504.1_g00001.1, Sme2.5_05874.1_g00003.1, Sme2.5_01881.1_g00003.1, Sme2.5_01930.1_g00001.1, Sme2.5_00802.1_g00008.1, Sme2.5_19483.1_g00001.1, Sme2.5_10031.1_g00001.1, Sme2.5_03453.1_g00005.1, Sme2.5_14424.1_g00001.1, Sme2.5_02079.1_g00009.1, Sme2.5_00225.1_g00030.1, Sme2.5_01900.1_g00004.1, Sme2.5_03546.1_g00001.1, Sme2.5_02687.1_g00005.1, Sme2.5_05685.1_g00006.1, Sme2.5_01089.1_g00010.1, Sme2.5_00690.1_g00004.1,
Sme2.5_17521.1_g00001.1, Sme2.5_02910.1_g00006.1, Sme2.5_00172.1_g00016.1, Sme2.5_01086.1_g00001.1, Sme2.5_16906.1_g00001.1, Sme2.5_04413.1_g00012.1, Sme2.5_00220.1_g00014.1, Sme2.5_01936.1_g00002.1, Sme2.5_06824.1_g00002.1, Sme2.5_05879.1_g00002.1, Sme2.5_04393.1_g00003.1, Sme2.5_02518.1_g00007.1, Sme2.5_10474.1_g00001.1, Sme2.5_00679.1_g00009.1, Sme2.5_00906.1_g00015.1, Sme2.5_00470.1_g00004.1, Sme2.5_00236.1_g00018.1, Sme2.5_01256.1_g00002.1, Sme2.5_08366.1_g00002.1, Sme2.5_00838.1_g00013.1, Sme2.5_01394.1_g00006.1, Sme2.5_05784.1_g00003.1, Sme2.5_04372.1_g00001.1, Sme2.5_01480.1_g00009.1, Sme2.5_12786.1_g00003.1,
Sme2.5_00704.1_g00011.1, Sme2.5_05098.1_g00003.1, Sme2.5_00309.1_g00009.1, Sme2.5_00428.1_g00008.1, Sme2.5_08271.1_g00002.1, Sme2.5_01146.1_g00006.1, Sme2.5_04956.1_g00001.1, Sme2.5_00894.1_g00012.1, Sme2.5_07230.1_g00005.1, Sme2.5_16976.1_g00001.1, Sme2.5_04671.1_g00003.1, Sme2.5_03110.1_g00004.1, Sme2.5_00408.1_g00006.1, Sme2.5_00125.1_g00022.1, Sme2.5_02053.1_g00001.1, Sme2.5_04412.1_g00005.1, Sme2.5_02496.1_g00005.1, Sme2.5_04545.1_g00004.1, Sme2.5_02800.1_g00005.1, Sme2.5_00575.1_g00007.1, Sme2.5_07870.1_g00006.1, Sme2.5_17397.1_g00001.1, Sme2.5_07028.1_g00001.1, Sme2.5_05394.1_g00005.1, Sme2.5_03166.1_g00009.1,
Sme2.5_24117.1_g00001.1, Sme2.5_00074.1_g00020.1, Sme2.5_11902.1_g00003.1, Sme2.5_02279.1_g00002.1, Sme2.5_05417.1_g00003.1, Sme2.5_03425.1_g00003.1, Sme2.5_04231.1_g00002.1, Sme2.5_00127.1_g00011.1, Sme2.5_05544.1_g00001.1, Sme2.5_08230.1_g00004.1, Sme2.5_04030.1_g00004.1, Sme2.5_02133.1_g00007.1, Sme2.5_10229.1_g00001.1, Sme2.5_00372.1_g00014.1, Sme2.5_10467.1_g00004.1, Sme2.5_00798.1_g00013.1, Sme2.5_00776.1_g00010.1, Sme2.5_02185.1_g00012.1, Sme2.5_01054.1_g00002.1, Sme2.5_01972.1_g00005.1, Sme2.5_01075.1_g00005.1, Sme2.5_03483.1_g00003.1, Sme2.5_05410.1_g00006.1, Sme2.5_02630.1_g00009.1, Sme2.5_03122.1_g00011.1,
Sme2.5_06242.1_g00002.1, Sme2.5_02729.1_g00003.1, Sme2.5_03282.1_g00006.1, Sme2.5_03054.1_g00005.1, Sme2.5_02641.1_g00005.1, Sme2.5_03890.1_g00002.1, Sme2.5_12748.1_g00002.1, Sme2.5_08521.1_g00003.1, Sme2.5_04356.1_g00008.1, Sme2.5_01547.1_g00004.1, Sme2.5_00333.1_g00015.1, Sme2.5_01685.1_g00005.1, Sme2.5_04029.1_g00003.1, Sme2.5_06741.1_g00002.1, Sme2.5_05903.1_g00002.1, Sme2.5_03623.1_g00003.1, Sme2.5_29161.1_g00001.1, Sme2.5_01653.1_g00007.1, Sme2.5_00231.1_g00006.1, Sme2.5_01085.1_g00005.1, Sme2.5_00090.1_g00006.1, Sme2.5_06610.1_g00001.1, Sme2.5_02531.1_g00005.1, Sme2.5_05738.1_g00005.1, Sme2.5_03297.1_g00002.1,
Sme2.5_02563.1_g00003.1, Sme2.5_05947.1_g00001.1, Sme2.5_07745.1_g00006.1, Sme2.5_09460.1_g00003.1, Sme2.5_00309.1_g00005.1, Sme2.5_00263.1_g00013.1, Sme2.5_02046.1_g00004.1, Sme2.5_06928.1_g00001.1, Sme2.5_08253.1_g00005.1, Sme2.5_20681.1_g00001.1, Sme2.5_09076.1_g00001.1, Sme2.5_14325.1_g00001.1, Sme2.5_05620.1_g00003.1, Sme2.5_02213.1_g00007.1, Sme2.5_03443.1_g00010.1, Sme2.5_30502.1_g00001.1, Sme2.5_14314.1_g00003.1, Sme2.5_10594.1_g00002.1, Sme2.5_01645.1_g00005.1, Sme2.5_09408.1_g00003.1, Sme2.5_00144.1_g00007.1, Sme2.5_07399.1_g00001.1, Sme2.5_01281.1_g00008.1, Sme2.5_09524.1_g00002.1, Sme2.5_00236.1_g00023.1,
Sme2.5_00831.1_g00005.1, Sme2.5_03414.1_g00002.1, Sme2.5_21008.1_g00001.1, Sme2.5_02199.1_g00009.1, Sme2.5_03253.1_g00009.1, Sme2.5_13999.1_g00001.1, Sme2.5_00421.1_g00007.1, Sme2.5_13019.1_g00001.1, Sme2.5_06193.1_g00002.1, Sme2.5_04320.1_g00002.1, Sme2.5_00322.1_g00005.1, Sme2.5_01462.1_g00015.1, Sme2.5_06420.1_g00005.1, Sme2.5_01636.1_g00004.1, Sme2.5_00316.1_g00004.1, Sme2.5_03907.1_g00004.1, Sme2.5_15692.1_g00001.1, Sme2.5_05383.1_g00007.1, Sme2.5_06722.1_g00002.1, Sme2.5_04754.1_g00003.1, Sme2.5_00825.1_g00003.1, Sme2.5_00433.1_g00002.1, Sme2.5_08475.1_g00003.1, Sme2.5_03778.1_g00003.1, Sme2.5_05543.1_g00002.1,
Sme2.5_22416.1_g00001.1, Sme2.5_09140.1_g00002.1, Sme2.5_01209.1_g00002.1, Sme2.5_20871.1_g00001.1, Sme2.5_00398.1_g00028.1, Sme2.5_00600.1_g00012.1, Sme2.5_13242.1_g00002.1, Sme2.5_05045.1_g00003.1, Sme2.5_09968.1_g00003.1, Sme2.5_04318.1_g00004.1, Sme2.5_05087.1_g00001.1, Sme2.5_10963.1_g00004.1, Sme2.5_05872.1_g00003.1, Sme2.5_01333.1_g00005.1, Sme2.5_01935.1_g00001.1, Sme2.5_05025.1_g00002.1, Sme2.5_03779.1_g00003.1, Sme2.5_04593.1_g00004.1, Sme2.5_05714.1_g00002.1, Sme2.5_13249.1_g00003.1, Sme2.5_04335.1_g00006.1, Sme2.5_00186.1_g00001.1, Sme2.5_18124.1_g00002.1, Sme2.5_03314.1_g00004.1, Sme2.5_11396.1_g00001.1,
Sme2.5_03302.1_g00005.1, Sme2.5_16665.1_g00001.1, Sme2.5_00717.1_g00003.1, Sme2.5_00584.1_g00007.1, Sme2.5_01681.1_g00004.1, Sme2.5_02222.1_g00004.1, Sme2.5_17522.1_g00001.1, Sme2.5_04206.1_g00002.1, Sme2.5_00725.1_g00008.1, Sme2.5_00870.1_g00009.1, Sme2.5_08611.1_g00006.1, Sme2.5_01643.1_g00007.1, Sme2.5_01375.1_g00007.1, Sme2.5_01477.1_g00011.1, Sme2.5_00838.1_g00009.1, Sme2.5_03002.1_g00002.1, Sme2.5_07354.1_g00002.1, Sme2.5_00176.1_g00005.1, Sme2.5_05411.1_g00002.1, Sme2.5_05189.1_g00001.1, Sme2.5_01315.1_g00006.1, Sme2.5_11248.1_g00001.1, Sme2.5_01147.1_g00001.1, Sme2.5_02088.1_g00004.1, Sme2.5_07007.1_g00002.1,
Sme2.5_01847.1_g00007.1, Sme2.5_01045.1_g00011.1, Sme2.5_13542.1_g00001.1, Sme2.5_00584.1_g00013.1, Sme2.5_03989.1_g00002.1, Sme2.5_06245.1_g00003.1, Sme2.5_00897.1_g00010.1, Sme2.5_02259.1_g00004.1, Sme2.5_07164.1_g00002.1, Sme2.5_01846.1_g00002.1, Sme2.5_00277.1_g00013.1, Sme2.5_05387.1_g00005.1, Sme2.5_06971.1_g00002.1, Sme2.5_01163.1_g00007.1, Sme2.5_00270.1_g00005.1, Sme2.5_01679.1_g00002.1, Sme2.5_02143.1_g00005.1, Sme2.5_06635.1_g00002.1, Sme2.5_06095.1_g00002.1, Sme2.5_05192.1_g00004.1, Sme2.5_00642.1_g00003.1, Sme2.5_05755.1_g00003.1, Sme2.5_03766.1_g00004.1, Sme2.5_01707.1_g00013.1, Sme2.5_01956.1_g00009.1,
Sme2.5_27780.1_g00001.1, Sme2.5_06359.1_g00004.1, Sme2.5_09145.1_g00002.1, Sme2.5_00057.1_g00021.1, Sme2.5_05920.1_g00001.1, Sme2.5_25669.1_g00001.1, Sme2.5_01086.1_g00002.1, Sme2.5_04007.1_g00010.1, Sme2.5_04854.1_g00008.1, Sme2.5_11075.1_g00001.1, Sme2.5_07201.1_g00001.1, Sme2.5_21270.1_g00001.1, Sme2.5_02975.1_g00002.1, Sme2.5_00145.1_g00010.1, Sme2.5_08726.1_g00002.1, Sme2.5_00540.1_g00006.1, Sme2.5_06481.1_g00004.1, Sme2.5_05764.1_g00003.1, Sme2.5_03695.1_g00004.1, Sme2.5_02178.1_g00007.1, Sme2.5_05447.1_g00004.1, Sme2.5_16546.1_g00001.1, Sme2.5_00108.1_g00005.1, Sme2.5_05694.1_g00004.1, Sme2.5_05432.1_g00005.1,
Sme2.5_00803.1_g00011.1, Sme2.5_17131.1_g00001.1, Sme2.5_00514.1_g00007.1, Sme2.5_00044.1_g00002.1, Sme2.5_04877.1_g00001.1, Sme2.5_00070.1_g00005.1, Sme2.5_07599.1_g00005.1, Sme2.5_03170.1_g00010.1, Sme2.5_03534.1_g00006.1, Sme2.5_00378.1_g00010.1, Sme2.5_03293.1_g00006.1, Sme2.5_07569.1_g00002.1, Sme2.5_04282.1_g00004.1, Sme2.5_03122.1_g00006.1, Sme2.5_07327.1_g00005.1, Sme2.5_08804.1_g00005.1, Sme2.5_01014.1_g00005.1, Sme2.5_03533.1_g00004.1, Sme2.5_01575.1_g00015.1, Sme2.5_03039.1_g00002.1, Sme2.5_02189.1_g00001.1, Sme2.5_14233.1_g00002.1, Sme2.5_10226.1_g00001.1, Sme2.5_00656.1_g00001.1, Sme2.5_00235.1_g00010.1,
Sme2.5_04384.1_g00001.1, Sme2.5_01853.1_g00008.1, Sme2.5_07933.1_g00002.1, Sme2.5_13098.1_g00001.1, Sme2.5_03045.1_g00008.1, Sme2.5_07662.1_g00003.1, Sme2.5_10396.1_g00004.1, Sme2.5_03529.1_g00011.1, Sme2.5_00257.1_g00012.1, Sme2.5_15767.1_g00001.1, Sme2.5_12457.1_g00002.1, Sme2.5_04806.1_g00001.1, Sme2.5_00842.1_g00005.1, Sme2.5_01830.1_g00006.1, Sme2.5_09675.1_g00001.1, Sme2.5_02555.1_g00005.1, Sme2.5_11774.1_g00001.1, Sme2.5_00107.1_g00009.1, Sme2.5_01132.1_g00011.1, Sme2.5_01379.1_g00013.1, Sme2.5_01950.1_g00010.1, Sme2.5_00847.1_g00002.1, Sme2.5_00539.1_g00011.1, Sme2.5_06357.1_g00004.1, Sme2.5_04199.1_g00002.1,
Sme2.5_03218.1_g00007.1, Sme2.5_01801.1_g00006.1, Sme2.5_03248.1_g00003.1, Sme2.5_03333.1_g00010.1, Sme2.5_00286.1_g00021.1, Sme2.5_00992.1_g00009.1, Sme2.5_03297.1_g00001.1, Sme2.5_01471.1_g00002.1, Sme2.5_21059.1_g00001.1, Sme2.5_00850.1_g00004.1, Sme2.5_05052.1_g00009.1, Sme2.5_00830.1_g00009.1, Sme2.5_06003.1_g00002.1, Sme2.5_12757.1_g00001.1, Sme2.5_02960.1_g00006.1, Sme2.5_12566.1_g00002.1, Sme2.5_01428.1_g00013.1, Sme2.5_02935.1_g00005.1, Sme2.5_00242.1_g00011.1, Sme2.5_03495.1_g00003.1, Sme2.5_03765.1_g00003.1, Sme2.5_14263.1_g00001.1, Sme2.5_02624.1_g00003.1, Sme2.5_01015.1_g00009.1, Sme2.5_18806.1_g00001.1,
Sme2.5_00924.1_g00001.1, Sme2.5_03720.1_g00003.1, Sme2.5_03700.1_g00001.1, Sme2.5_14409.1_g00001.1, Sme2.5_04771.1_g00004.1, Sme2.5_00138.1_g00017.1, Sme2.5_12255.1_g00001.1, Sme2.5_12670.1_g00002.1, Sme2.5_06182.1_g00002.1, Sme2.5_04868.1_g00002.1, Sme2.5_00734.1_g00003.1, Sme2.5_31350.1_g00001.1, Sme2.5_10557.1_g00005.1, Sme2.5_02029.1_g00001.1, Sme2.5_02137.1_g00007.1, Sme2.5_00182.1_g00011.1, Sme2.5_10811.1_g00002.1, Sme2.5_02059.1_g00010.1, Sme2.5_07421.1_g00002.1, Sme2.5_02933.1_g00004.1, Sme2.5_00183.1_g00003.1, Sme2.5_00023.1_g00015.1, Sme2.5_00813.1_g00001.1, Sme2.5_04426.1_g00001.1, Sme2.5_02330.1_g00004.1,
Sme2.5_02477.1_g00006.1, Sme2.5_03127.1_g00002.1, Sme2.5_00687.1_g00024.1, Sme2.5_01711.1_g00004.1, Sme2.5_16099.1_g00001.1, Sme2.5_02233.1_g00009.1, Sme2.5_04159.1_g00006.1, Sme2.5_00984.1_g00001.1, Sme2.5_04083.1_g00004.1, Sme2.5_04756.1_g00007.1, Sme2.5_15296.1_g00001.1, Sme2.5_00272.1_g00013.1, Sme2.5_05516.1_g00001.1, Sme2.5_03429.1_g00002.1, Sme2.5_05140.1_g00001.1, Sme2.5_01460.1_g00002.1, Sme2.5_04229.1_g00005.1, Sme2.5_04848.1_g00002.1, Sme2.5_07231.1_g00001.1, Sme2.5_02941.1_g00006.1, Sme2.5_07266.1_g00001.1, Sme2.5_05776.1_g00004.1, Sme2.5_00363.1_g00005.1, Sme2.5_06965.1_g00005.1, Sme2.5_01755.1_g00008.1,
Sme2.5_00167.1_g00003.1, Sme2.5_00206.1_g00002.1, Sme2.5_00601.1_g00005.1, Sme2.5_00165.1_g00016.1, Sme2.5_00559.1_g00009.1, Sme2.5_08150.1_g00001.1, Sme2.5_01415.1_g00005.1, Sme2.5_07463.1_g00004.1, Sme2.5_11310.1_g00001.1, Sme2.5_15900.1_g00002.1
